Valine, leucine and isoleucine degradation - Pectobacterium carotovorum subsp. carotovorum PCC21
KEGG pathway pcc00280
Organism: Pectobacterium carotovorum subsp. carotovorum PCC21 (Prokaryotes > Bacteria > Enterobacteria > Pectobacterium)
Projected from a reference pathway through KEGG orthologs, so not all of it need apply to this organism.
Class: Metabolism > Amino acid metabolism

Reactions:
L-Leucine <=> 4-Methyl-2-oxopentanoate. L-Leucine + 2-Oxoglutarate <=> 4-Methyl-2-oxopentanoate + L-Glutamate (R01090, EC 2.6.1.42). Catalysed by branched-chain amino acid aminotransferase: PCC21_027620, PCC21_040100.
Enzyme N6-(dihydrolipoyl)lysine => Enzyme N6-(lipoyl)lysine. Enzyme N6-(dihydrolipoyl)lysine + NAD+ <=> Enzyme N6-(lipoyl)lysine + NADH + H+ (R07618, EC 1.8.1.4). Catalysed by dihydrolipoyl dehydrogenase: PCC21_035580.
2-Methylbut-2-enoyl-CoA => (2S,3S)-3-Hydroxy-2-methylbutanoyl-CoA. (2S,3S)-3-Hydroxy-2-methylbutanoyl-CoA <=> 2-Methylbut-2-enoyl-CoA + H2O (R04204, EC 4.2.1.17). Catalysed by 3-hydroxyacyl-CoA dehydrogenase / enoyl-CoA hydratase / 3-hydroxybutyryl-CoA epimerase: PCC21_028900; 3-hydroxyacyl-CoA dehydrogenase / enoyl-CoA hydratase / 3-hydroxybutyryl-CoA epimerase / enoyl-CoA isomerase: PCC21_001940.
(2S,3S)-3-Hydroxy-2-methylbutanoyl-CoA <=> 2-Methylacetoacetyl-CoA. (2S,3S)-3-Hydroxy-2-methylbutanoyl-CoA + NAD+ <=> 2-Methylacetoacetyl-CoA + NADH + H+ (R04203, EC 1.1.1.35). Catalysed by 3-hydroxyacyl-CoA dehydrogenase / enoyl-CoA hydratase / 3-hydroxybutyryl-CoA epimerase: PCC21_028900; 3-hydroxyacyl-CoA dehydrogenase / enoyl-CoA hydratase / 3-hydroxybutyryl-CoA epimerase / enoyl-CoA isomerase: PCC21_001940.
2-Methylacetoacetyl-CoA => Propanoyl-CoA + Acetyl-CoA. Propanoyl-CoA + Acetyl-CoA <=> CoA + 2-Methylacetoacetyl-CoA (R00927, EC 2.3.1.16). Catalysed by acetyl-CoA acyltransferase: PCC21_001930, PCC21_028910.
Acetyl-CoA <=> Acetoacetyl-CoA. 2 Acetyl-CoA <=> CoA + Acetoacetyl-CoA (R00238, EC 2.3.1.16). Catalysed by acetyl-CoA acyltransferase: PCC21_001930, PCC21_028910.
2-Methylprop-2-enoyl-CoA => (S)-3-Hydroxyisobutyryl-CoA. 2-Methylprop-2-enoyl-CoA + H2O <=> (S)-3-Hydroxyisobutyryl-CoA (R04224, EC 4.2.1.17). Catalysed by 3-hydroxyacyl-CoA dehydrogenase / enoyl-CoA hydratase / 3-hydroxybutyryl-CoA epimerase: PCC21_028900; 3-hydroxyacyl-CoA dehydrogenase / enoyl-CoA hydratase / 3-hydroxybutyryl-CoA epimerase / enoyl-CoA isomerase: PCC21_001940.
3-Methylcrotonyl-CoA <=> 3-Hydroxyisovaleryl-CoA. 3-Hydroxyisovaleryl-CoA <=> 3-Methylcrotonyl-CoA + H2O (R04137, EC 4.2.1.17). Catalysed by 3-hydroxyacyl-CoA dehydrogenase / enoyl-CoA hydratase / 3-hydroxybutyryl-CoA epimerase: PCC21_028900; 3-hydroxyacyl-CoA dehydrogenase / enoyl-CoA hydratase / 3-hydroxybutyryl-CoA epimerase / enoyl-CoA isomerase: PCC21_001940.
L-Valine <=> 3-Methyl-2-oxobutanoic acid. L-Valine + 2-Oxoglutarate <=> 3-Methyl-2-oxobutanoic acid + L-Glutamate (R01214, EC 2.6.1.42). Catalysed by branched-chain amino acid aminotransferase: PCC21_027620, PCC21_040100.
2-Methyl-3-oxopropanoate => Propanoyl-CoA. 2-Methyl-3-oxopropanoate + CoA + NAD+ <=> Propanoyl-CoA + CO2 + NADH + H+ (R00922, EC 1.2.1.27). Catalysed by malonate-semialdehyde dehydrogenase (acetylating) / methylmalonate-semialdehyde dehydrogenase: PCC21_013630.
L-Isoleucine <=> (S)-3-Methyl-2-oxopentanoic acid. L-Isoleucine + 2-Oxoglutarate <=> (S)-3-Methyl-2-oxopentanoic acid + L-Glutamate (R02199, EC 2.6.1.42). Catalysed by branched-chain amino acid aminotransferase: PCC21_027620, PCC21_040100.

Compounds on the reference map, across all species:
Acetyl-CoA; Thiamin diphosphate; Succinyl-CoA; Propanoyl-CoA; L-Leucine; 3-Methyl-2-oxobutanoic acid; Acetoacetate; L-Valine; 4-Methyl-2-oxopentanoate; Acetoacetyl-CoA; 2-Methyl-3-oxopropanoate; (S)-3-Hydroxy-3-methylglutaryl-CoA; L-Isoleucine; 2-Methylpropanoyl-CoA; (S)-3-Methyl-2-oxopentanoic acid; (S)-Methylmalonyl-CoA; (R)-3-Amino-2-methylpropanoate; (R)-Methylmalonyl-CoA; Methylmalonate; 3-Methylbutanoyl-CoA; 3-Methylcrotonyl-CoA; 3-Methylglutaconyl-CoA; L-3-Aminoisobutanoate; 2-Methylacetoacetyl-CoA; 2-Methylbut-2-enoyl-CoA; 2-Methylprop-2-enoyl-CoA; (2S,3S)-3-Hydroxy-2-methylbutanoyl-CoA; Branched chain fatty acid; 3-Hydroxyisovaleryl-CoA; (S)-3-Hydroxyisobutyryl-CoA; (S)-3-Hydroxyisobutyrate; (S)-Methylmalonate semialdehyde; Enzyme N6-(lipoyl)lysine; Enzyme N6-(dihydrolipoyl)lysine; 3-Methyl-1-hydroxybutyl-ThPP; [Dihydrolipoyllysine-residue (2-methylpropanoyl)transferase] S-(3-methylbutanoyl)dihydrolipoyllysine; 2-Methyl-1-hydroxypropyl-ThPP; [Dihydrolipoyllysine-residue (2-methylpropanoyl)transferase] S-(2-methylpropanoyl)dihydrolipoyllysine; 2-Methyl-1-hydroxybutyl-ThPP; [Dihydrolipoyllysine-residue (2-methylpropanoyl)transferase] S-(2-methylbutanoyl)dihydrolipoyllysine; (S)-2-Methylbutanoyl-CoA; 3-Hydroxyisovalerate

Related pathways:
Citrate cycle (TCA cycle); Pyrimidine metabolism; Valine, leucine and isoleucine biosynthesis; Propanoate metabolism; Terpenoid backbone biosynthesis
